One subsystem of EMBL GEMs Clostridium oryzae DSM 28571, a genome-scale metabolic model of Clostridium oryzae DSM 28571: 14 reactions and 15 genes.
The model file names no subsystems; reactions are grouped by the subsystem or pathway that their identifiers have in BiGG, VMH, KEGG or MetaCyc, so a group may be only a fragment of its pathway.

- 2-Oxobutanoate + H+ + Pyruvate -> (S)-2-Aceto-2-hydroxybutanoate + CO2 in the cytosol. 2-aceto-2-hydroxybutanoate synthase (EC 2.2.1.6), encoded by WP_079424623.1 and WP_079424626.1.
- (S)-2-Aceto-2-hydroxybutanoate + H+ + NADPH <-> (R)-2,3-Dihydroxy-3-methylpentanoate + NADP+ in the cytosol. Ketol-acid reductoisomerase (2-Acetolactate) (EC 1.1.1.86), encoded by WP_079425583.1.
- (R)-2,3-Dihydroxy-3-methylpentanoate -> (S)-3-Methyl-2-oxopentanoate + H2O in the cytosol. Dihydroxy-acid dehydratase (2,3-dihydroxy-3-methylpentanoate) (EC 4.2.1.9), encoded by WP_079423787.1 or WP_079427762.1.
- 2-Oxoglutarate + L-Isoleucine <-> (S)-3-Methyl-2-oxopentanoate + L-Glutamate in the cytosol. Isoleucine transaminase (EC 2.6.1.42), encoded by WP_079423433.1 or WP_079425045.1.
- 2-Oxoglutarate + L-Leucine <-> 4-Methyl-2-oxopentanoate + L-Glutamate in the cytosol. Leucine transaminase (EC 2.6.1.67), encoded by WP_079423433.1 or WP_079425045.1.
- 2-Oxoglutarate + L-Valine <-> 3-Methyl-2-oxobutanoate + L-Glutamate in the cytosol. Valine transaminase (EC 2.6.1.6), encoded by WP_079423433.1 or WP_079425045.1.
- 3-Methyl-2-oxobutanoate + Acetyl-CoA + H2O -> 3-Carboxy-3-hydroxy-4-methylpentanoate + CoA + H+ in the cytosol. 2-isopropylmalate synthase (EC 2.3.3.13), encoded by WP_079423841.1 or WP_079424774.1 or WP_079425525.1.
- 2-Isopropylmaleate + H2O <-> 3-Carboxy-3-hydroxy-4-methylpentanoate in the cytosol. 2-isopropylmalate hydratase (EC 4.2.1.33), encoded by WP_079423320.1 and WP_079423344.1.
- H+ + 2 Pyruvate -> (S)-2-Acetolactate + CO2 in the cytosol. Acetolactate synthase (EC 2.2.1.6), encoded by WP_079422086.1 or WP_079425586.1 or (WP_079424623.1 and WP_079424626.1).
- (R)-2,3-Dihydroxy-3-methylbutanoate + NADP+ <-> (S)-2-Acetolactate + H+ + NADPH in the cytosol. Ketol-acid reductoisomerase (2,3-dihydroxy-3-methylbutanoate) (EC 1.1.1.86), encoded by WP_079425583.1.
- (R)-2,3-Dihydroxy-3-methylbutanoate -> 3-Methyl-2-oxobutanoate + H2O in the cytosol. Dihydroxy-acid dehydratase (2,3-dihydroxy-3-methylbutanoate) (EC 4.2.1.9), encoded by WP_079423787.1 or WP_079427762.1.
- 3-Carboxy-2-hydroxy-4-methylpentanoate + NAD+ -> 3-Carboxy-4-methyl-2-oxopentanoate + H+ + NADH in the cytosol. 3-isopropylmalate dehydrogenase (EC 1.1.1.85), encoded by WP_079424767.1.
- 3-Carboxy-4-methyl-2-oxopentanoate + H+ -> 4-Methyl-2-oxopentanoate + CO2 in the cytosol. 2-Oxo-4-methyl-3-carboxypentanoate decarboxylation (EC 1.1.1.85), spontaneous (no gene).
- 3-Carboxy-2-hydroxy-4-methylpentanoate <-> 2-Isopropylmaleate + H2O in the cytosol. 3-isopropylmalate dehydratase (EC 4.2.1.33), encoded by WP_079423320.1 and WP_079423344.1.

Subsystem: Valine, leucine, and isoleucine metabolism